Organism: Amborella trichopoda
Source: MapMan bin assignment (PLAZA 5.0)

Genes assigned to this bin (1):
- ATR0693G336

MapMan bin: RNA processing > RNA 3'-end processing > snRNA maturation > DSP snRNA processing complex > component DSP2
Identifier: 16.3.2.1.2
Parent bin: RNA processing > RNA 3'-end processing > snRNA maturation > DSP snRNA processing complex
